A KEGG organism pathway
Organism: Scandinavium goeteborgense (Prokaryotes > Bacteria > Enterobacteria > Scandinavium)
Projected from a reference pathway through KEGG orthologs, so not all of it need apply to this organism.

[Reaction sequence 1]
(1) D-Glucose 1-phosphate => dTDP-glucose. dTTP + D-Glucose 1-phosphate <=> Diphosphate + dTDP-glucose (R02328, EC 2.7.7.24). Catalysed by glucose-1-phosphate thymidylyltransferase: rfbA (A8O29_021780).
(2) dTDP-glucose => dTDP-4-oxo-6-deoxy-D-glucose. dTDP-glucose <=> dTDP-4-oxo-6-deoxy-D-glucose + H2O (R06513, EC 4.2.1.46). Catalysed by dTDP-glucose 4,6-dehydratase: rffG (A8O29_021785).
(3) dTDP-4-oxo-6-deoxy-D-glucose => dTDP-4-amino-4,6-dideoxy-D-galactose. dTDP-4-amino-4,6-dideoxy-D-galactose + 2-Oxoglutarate <=> dTDP-4-oxo-6-deoxy-D-glucose + L-Glutamate (R04438, EC 2.6.1.59). Catalysed by dTDP-4-amino-4,6-dideoxygalactose transaminase: rffA (A8O29_021770).
(4) dTDP-4-amino-4,6-dideoxy-D-galactose => dTDP-4-acetamido-4,6-dideoxy-alpha-D-galactose. Acetyl-CoA + dTDP-4-amino-4,6-dideoxy-D-galactose <=> CoA + dTDP-4-acetamido-4,6-dideoxy-alpha-D-galactose (R10142, EC 2.3.1.210). Catalysed by dTDP-4-amino-4,6-dideoxy-D-galactose acyltransferase: rffC (A8O29_021775).

[Reaction sequence 2]
(1) GDP-mannose => GDP-4-dehydro-6-deoxy-D-mannose. GDP-mannose <=> GDP-4-dehydro-6-deoxy-D-mannose + H2O (R00888, EC 4.2.1.47). Catalysed by GDPmannose 4,6-dehydratase: gmd (A8O29_008040).
(2) GDP-4-dehydro-6-deoxy-D-mannose => GDP-L-fucose. GDP-L-fucose + NADP+ <=> GDP-4-dehydro-6-deoxy-D-mannose + NADPH + H+ (R05692, EC 1.1.1.271). Catalysed by GDP-L-fucose synthase: A8O29_008045.

[Reaction sequence 3]
(1) UDP-N-acetyl-alpha-D-glucosamine <=> UDP-N-acetyl-D-mannosamine (R00420, EC 5.1.3.14). Catalysed by UDP-N-acetylglucosamine 2-epimerase (non-hydrolysing): wecB (A8O29_021795).
(2) UDP-N-acetyl-D-mannosamine => UDP-N-acetyl-D-mannosaminouronate. UDP-N-acetyl-D-mannosamine + 2 NAD+ + H2O <=> UDP-N-acetyl-D-mannosaminouronate + 2 NADH + 2 H+ (R03317, EC 1.1.1.336). Catalysed by UDP-N-acetyl-D-mannosaminuronic acid dehydrogenase: wecC (A8O29_021790).

[Further reactions]
- UDP-N-acetyl-alpha-D-glucosamine => UDP-2-acetamido-2,6-dideoxy-beta-L-arabino-hexos-4-ulose. UDP-N-acetyl-alpha-D-glucosamine <=> UDP-2-acetamido-2,6-dideoxy-beta-L-arabino-hexos-4-ulose + H2O (R09697, EC 4.2.1.115). Catalysed by UDP-N-acetylglucosamine 4,6-dehydratase: pseB (A8O29_008100).
- UDP-glucose => UDP-glucuronate. UDP-glucose + H2O + 2 NAD+ <=> UDP-glucuronate + 2 NADH + 2 H+ (R00286, EC 1.1.1.22). Catalysed by UDPglucose 6-dehydrogenase: ugd (A8O29_008165).
- Pseudaminic acid => CMP-pseudaminic acid. Pseudaminic acid + CTP <=> CMP-pseudaminic acid + Diphosphate (R09843, EC 2.7.7.81). Catalysed by pseudaminic acid cytidylyltransferase: pseF (A8O29_008110).
- D-Mannose 1-phosphate <=> GDP-mannose. GTP + D-Mannose 1-phosphate <=> Diphosphate + GDP-mannose (R00885, EC 2.7.7.13). Catalysed by mannose-1-phosphate guanylyltransferase: cpsB (A8O29_008060).
- D-Glucose 1-phosphate <=> UDP-glucose. UTP + D-Glucose 1-phosphate <=> Diphosphate + UDP-glucose (R00289, EC 2.7.7.9). Catalysed by UTP--glucose-1-phosphate uridylyltransferase: galU (A8O29_009980), galF (A8O29_008095).
- N-Acetyl-alpha-D-glucosamine 1-phosphate => UDP-N-acetyl-alpha-D-glucosamine. UTP + N-Acetyl-alpha-D-glucosamine 1-phosphate <=> Diphosphate + UDP-N-acetyl-alpha-D-glucosamine (R00416, EC 2.7.7.23). Catalysed by bifunctional UDP-N-acetylglucosamine pyrophosphorylase / glucosamine-1-phosphate N-acetyltransferase: glmU (A8O29_022480).

[Other genes on the map]
- galE (A8O29_015880): UDP-glucose 4-epimerase GalE [K01784; EC 5.1.3.2]
- glf (A8O29_008150): UDP-galactopyranose mutase [K01854; EC 5.4.99.9]
- A8O29_008170: NAD-dependent epimerase [K08679; EC 5.1.3.6]
- manA (A8O29_010660): mannose-6-phosphate isomerase [K01809; EC 5.3.1.8]
- cpsG (A8O29_008065): colanic acid biosynthesis phosphomannomutase CpsG [K01840; EC 5.4.2.8]

Name of this pathway: O-Antigen nucleotide sugar biosynthesis - Scandinavium goeteborgense
KEGG pathway sgoe00541
Class: Metabolism > Glycan biosynthesis and metabolism

[Modules complete in this genome]
- CMP-KDO biosynthesis, ribulose-5P => CMP-KDO (M00063)
- ADP-LDmanHep biosynthesis, sedoheptulose-7P => ADP-LDmanHep (M00064)
- Und-P-alpha-L-Ara4N biosynthesis, UDP-Glc => UDP-L-Ara4FN => Und-P-alpha-L-Ara4N (M00761)
- GDP-L-Fuc biosynthesis, GDP-Man => GDP-L-Fuc (M01016)
- UDP-ManNAcA biosynthesis, UDP-GlcNAc => UDP-ManNAcA (M01014)
- dTDP-D-Fuc4NAc biosynthesis, Glc-1P => dTDP-D-Fuc4NAc (M01025)
